EMBL GEMs Marichromatium purpuratum 984, a genome-scale metabolic model of Marichromatium purpuratum 984: subsystems with one or two reactions
The model file names no subsystems; reactions are grouped by the subsystem or pathway that their identifiers have in BiGG, VMH, KEGG or MetaCyc, so a group may be only a fragment of its pathway.

1. 2 succinyl 6 hydroxy 2 4 cyclohexadiene 1 carboxylate synthase, EC 2.2.1.9, 2.5.1.64, 4.1.1.71
   2-Oxoglutarate + H+ + Isochorismate → 2-Succinyl-6-hydroxy-2,4-cyclohexadiene-1-carboxylate + CO2 + Pyruvate  (cytosol)
   Genes: WP_005222340.1
Subsystem: Ubiquinone and other terpenoid-quinone biosynthesis

1. 3-oxoadipate CoA-transferase, EC 2.8.3.6
   Succinyl-CoA + 3-Oxoadipate → 3-Oxoadipyl-CoA + Succinate  (cytosol)
Subsystem: Aromatic Compounds Degradation, B Ketoadipate pathway

1. 3-oxoadipyl-CoA thiolase, EC 2.3.1.174
   CoA + 3-Oxoadipyl-CoA → Acetyl-CoA + Succinyl-CoA  (cytosol)
   Genes: WP_005224548.1
Subsystem: Benzoate degradation

1. Phosphoacetylglucosamine mutase, EC 5.4.2.3
   N-Acetyl-D-glucosamine 6-phosphate ⇌ N-Acetyl-D-glucosamine 1-phosphate  (cytosol)
Subsystem: Aminosugars metabolism

1. Acetyl-CoA synthase (propionate), EC 6.2.1.17
   ATP + CoA + Propionate (n-C3:0) → AMP + Propanoyl-CoA + Diphosphate  (cytosol)
   Genes: WP_005221735.1
Subsystem: Propanoate metabolism

1. Deoxycytidine kinase, EC 2.7.1.145, 2.7.1.213, 2.7.1.74
   ATP + Deoxycytidine → ADP + DCMP + H+  (cytosol)
Subsystem: Nucleotides and nucleic acids

1. 4 amino 5 hydroxymethyl 2 methylpyrimidine synthetase
   5-amino-1-(5-phospho-D-ribosyl)imidazole + H2O → 4-Amino-5-hydroxymethyl-2-methylpyrimidine + Glycolaldehyde + 0.5 O2 + Phosphate  (cytosol)
Subsystem: Coenzymes and prosthetic groups

1. Phosphoribosylaminoimidazole carboxylase, EC 4.1.1.21
   5-amino-1-(5-phospho-D-ribosyl)imidazole + CO2 ⇌ 5-amino-1-(5-phospho-D-ribosyl)imidazole-4-carboxylate + H+  (cytosol)
   Genes: WP_005221833.1 and WP_005221835.1
Subsystem: IMP Biosynthesis

1. D-alanine transaminase, EC 2.6.1.21
   2-Oxoglutarate + D-Alanine ⇌ D-Glutamate + Pyruvate  (cytosol)
   Genes: WP_005222260.1
Subsystem: Stickland Reaction

1. Alcohol dehydrogenase  glycerol  NADP, EC 1.1.1.72
   D-Glyceraldehyde + H+ + NADPH → Glycerol + NADP+  (cytosol)
   Genes: WP_005222751.1 or WP_005224507.1
Subsystem: Glycerolipid metabolism

1. Aldehyde dehydrogenase  formaldehyde  NAD, EC 1.2.1.46
   Formaldehyde + H2O + NAD+ → Formate + 2 H+ + NADH  (cytosol)
   Genes: WP_005221484.1
Subsystem: Redox Metabolism

1. Aldehyde dehydrogenase (indole-3-acetaldehyde, NAD), EC 1.2.1.3
   H2O + NAD+ + Indole 3 acetaldehyde → 2 H+ + NADH + Indole 3 acetate  (cytosol)
2. Tryptophan transaminase, EC 2.6.1.27
   2-Oxoglutarate + L-Tryptophan ⇌ L-Glutamate + Indolepyruvate  (cytosol)
   Genes: WP_005223606.1 or WP_005225008.1
Subsystem: Tryptophan metabolism

1. Choline sulfate ABC transporter
   ATP [cytosol] + H2O [cytosol] + Choline sulfate [periplasm] → ADP [cytosol] + H+ [cytosol] + Phosphate [cytosol] + Choline sulfate [cytosol]
Subsystem: Transport, ABC system

1. CHOLINE-SULFATASE-RXN, EC 3.1.6.6
   H2O + Choline sulfate → Choline + H+ + Sulfate  (cytosol)
   Genes: WP_005220498.1
Subsystem: Alternate Carbon and Nitrogen source, Amines and Polyamines Metabolism

1. CMP deaminase, EC 3.5.4.12
   CMP + H+ + H2O → Ammonium + UMP  (cytosol)
   Genes: WP_005220227.1
2. 5-Methylcytosine aminohydrolase, EC 3.5.4.1
   H+ + H2O + 5-Methylcytosine ⇌ Ammonium + Thymine  (cytosol)
   Genes: WP_084015232.1
Subsystem: Nucleotide Metabolism

1. D amino acid oxidase, EC 1.4.3.3
   D-Alanine + H2O + O2 → Hydrogen peroxide + Ammonium + Pyruvate  (cytosol)
   Genes: WP_005222497.1
Subsystem: Other Amino Acid Metabolism

1. DHORD3, EC 1.3.3.1
   (S)-Dihydroorotate + Menaquinone 6 ⇌ Orotate + Menaquinol 6  (cytosol)
   Genes: WP_005225065.1
Subsystem: UTP/CTP de novo Synthesis

1. GTP cyclohydrolase II
   GTP + 3 H2O → Formate + 2 H+ + Diphosphate + 2 5 Diamino 6 hydroxy 4 5 phosphoribosylamino pyrimidine  (cytosol)
   Genes: WP_025275117.1
2. Diaminohydroxyphosphoribosylaminopyrimidine deaminase
   H+ + H2O + 2 5 Diamino 6 hydroxy 4 5 phosphoribosylamino pyrimidine → 5-Amino-6-(5'-phosphoribosylamino)uracil + Ammonium  (cytosol)
Subsystem: Riboflavin metabolism

1. Dihydrouracil dehydrogenase (NADP), EC 1.3.1.2
   5,6-dihydrouracil + NADP+ ⇌ H+ + NADPH + Uracil  (cytosol)
   Genes: WP_005220586.1
Subsystem: Pyrimidine catabolism

1. Fatty acid  CoA ligase  tetradecanoate
   ATP + CoA + Tetradecanoate (n-C14:0) → AMP + Diphosphate + Tetradecanoyl-CoA (n-C14:0CoA)  (cytosol)
   Genes: WP_005224233.1 or WP_005224703.1 or WP_005224792.1
Subsystem: Fatty Acid Degradation

1. Formate Dehydrogenase(Ferredoxin dependent)
   CO2 + H+ + Ferredoxin (reduced form 4:2) → Formate + Ferredoxin (oxidized form 4:2)  (cytosol)
   Genes: WP_005224083.1
Subsystem: Wood Ljungadhl Pathway

1. Flavodoxin reductase (NADPH)
   2 Flavodoxin semi oxidized + NADPH → 2 Flavodoxin reduced + H+ + NADP+  (cytosol)
   Genes: WP_005222865.1 and WP_005223198.1
Subsystem: Iron uptake and metabolism

1. Glyoxalase I; Ni-dependent, EC 4.4.1.5
   (R)-S-Lactoylglutathione ⇌ Reduced glutathione + Methylglyoxal  (cytosol)
   Genes: WP_005223330.1
2. Phosphoribulokinase, EC 2.7.1.19
   ATP + D-Ribulose 5-phosphate → ADP + H+ + D-Ribulose 1,5-bisphosphate  (cytosol)
Subsystem: Calvin cycle/Pentose phosphate pathway

1. Glutathione peridoxase, EC 1.11.1.9
   2 Reduced glutathione + Hydrogen peroxide → Oxidized glutathione + 2 H2O  (cytosol)
   Genes: WP_005223200.1
2. Glutathione hydralase (periplasmic), EC 3.4.19, 3.4.19.13
   Reduced glutathione + H2O → Cys-Gly + L-Glutamate  (cytosol)
Subsystem: Glutathione metabolism

1. Hydroxylamine reductase, EC 1.7.99.1
   2 H+ + NADH + Hydroxylamine → H2O + NAD+ + Ammonium  (cytosol)
   Genes: WP_005224678.1
Subsystem: Nitrite metabolism

1. HCO3 equilibration reaction, EC 4.2.1.1
   CO2 + H2O ⇌ H+ + Bicarbonate  (cytosol)
   Genes: WP_005222957.1 (can also be spontaneous)
Subsystem: Butanoate metabolism

1. Hydroxymethylglutaryl-CoA lyase, EC 4.1.3.4
   Hydroxymethylglutaryl CoA → Acetoacetate + Acetyl-CoA  (cytosol)
   Genes: WP_005224240.1
Subsystem: Terpenoid backbone biosynthesis

1. Histidinol phosphate transaminase, EC 2.6.1.9
   L-Glutamate + 3-(Imidazol-4-yl)-2-oxopropyl phosphate → 2-Oxoglutarate + H+ + L-Histidinol phosphate  (cytosol)
   Genes: WP_005220273.1
Subsystem: Amino acids and related molecules

1. Potassium transport out via proton antiport
   Potassium [cytosol] + H+ [extracellular space] → H+ [cytosol] + Potassium [extracellular space]
   Genes: WP_005222182.1 or WP_005222183.1 or WP_005222184.1 or WP_005222186.1 or WP_005222187.1
Subsystem: Channel-type facilitator

1. Lactate dehydrogenase
   Menaquinol 8 + 2 Pyruvate + Dihydrolipoyl carrier protein LarG ⇌ 2 D-Lactate + Menaquinone 8 + Lipoyl carrier protein LarG  (cytosol)
Subsystem: Anaplerotic Pathway

1. Alpha glucosidase, EC 3.2.1.20
   H2O + Maltose → 2 D-Glucose  (cytosol)
   Genes: WP_005221282.1 or WP_005223749.1
Subsystem: Starch and sucrose metabolism

1. 2C-methyl-D-erythritol 2,4 cyclodiphosphate dehydratase
   2-C-methyl-D-erythritol 2,4-cyclodiphosphate + H+ → 1-hydroxy-2-methyl-2-(E)-butenyl 4-diphosphate + H2O  (cytosol)
   Genes: WP_005223505.1
Subsystem: Polyprenyl Metabolism

1. MOTS
   Maltoheptaose → Maltooligosyltrehalose  (cytosol)
2. MOTH
   H2O + Maltooligosyltrehalose → Maltopentaose + Trehalose  (cytosol)
Subsystem: Sugar Metabolism

1. Ammomnium proton dissociation
   H+ + Ammonia ⇌ Ammonium  (cytosol)
   Genes: none (spontaneous)
Subsystem: Other

1. Nucleoside-triphosphatase (ATP), EC 3.6.4.9
   ATP + H2O → ADP + H+ + Phosphate  (cytosol)
   Genes: WP_005224830.1 or WP_005224968.1 or WP_043762628.1
2. ATP maintenance requirement, EC 3.6.1.15, 3.6.1.3, 3.6.1.5
   ATP + H2O → ADP + H+ + Phosphate  (cytosol)
   Genes: none (spontaneous)
Subsystem: Biomass and maintenance functions

1. Nitrate reductase
   2 H+ [cytosol] + Nitrate [cytosol] + Menaquinol 7 [cytosol] → H2O [cytosol] + Nitrite [cytosol] + 2 H+ [extracellular space] + Menaquinone 7 [cytosol]
Subsystem: Membrane bioenergetics

1. Nitrite Reductase (hydroxylamine forming)
   5 H+ + Nitrite + 2 Ferredoxin (reduced form 4:2) → H2O + 2 Ferredoxin (oxidized form 4:2) + Hydroxylamine  (cytosol)
Subsystem: Nitrate Reduction Pathway

1. PABB, EC 2.6.1.85
   Chorismate + Ammonium → 4-amino-4-deoxychorismate + H2O  (cytosol)
   Genes: WP_005222967.1
Subsystem: Folate biosynthesis

1. Phenylacetic acid transport via outer membrane porin
   Phenylacetic acid [extracellular space] ⇌ Phenylacetic acid [periplasm]
Subsystem: Aromatic Acid Breakdown

1. Pyruvate dehydrogenase (lipoamide), EC 1.2.4.1
   H+ + Pyruvate + Lipoamide → CO2 + S-Acetyldihydrolipoamide  (cytosol)
   Genes: WP_005221009.1
2. Pyruvate dehydrogenase (dihydrolipoamide) reversible, EC 2.3.1.12
   CoA + S-Acetyldihydrolipoamide ⇌ Acetyl-CoA + Dihydrolipoamide  (cytosol)
   Genes: WP_005221008.1
Subsystem: Gluconeogenesis

1. Polyphosphate kinase
   ATP + Diphosphate → ADP + Inorganic triphosphate  (cytosol)
   Genes: WP_005223703.1 or WP_005224379.1
2. Polyphosphate kinase
   ATP + Phosphate → ADP + Diphosphate  (cytosol)
   Genes: WP_005223703.1 or WP_005224379.1
Subsystem: Respiration

1. 3-phenylpropionate transport via proton symport, reversible
   H+ [extracellular space] + Phenylpropanoate [extracellular space] ⇌ H+ [cytosol] + Phenylpropanoate [cytosol]
   Genes: WP_005220433.1
Subsystem: Putative Transporters

1. Ribulose-bisphosphate carboxylase, EC 4.1.1.39
   O2 + D-Ribulose 1,5-bisphosphate → 2-Phosphoglycolate + 3-Phospho-D-glycerate + 2 H+  (cytosol)
   Genes: WP_005221369.1 and WP_005222837.1
Subsystem: Carbon fixation

1. Sucrose phosphate synthase, EC 2.4.1.14
   D-Fructose 6-phosphate + UDPglucose → H+ + Sucrose 6-phosphate + UDP  (cytosol)
   Genes: WP_005224984.1
2. Sucrose-phosphate phosphatase, EC 3.1.3.24
   H2O + Sucrose 6-phosphate → Phosphate + Sucrose  (cytosol)
   Genes: WP_005224985.1
Subsystem: Glycogen and sucrose metabolism

1. Succinyl:benzoate CoA transferase
   4 H+ + Succinyl-CoA + Benzoate ⇌ Succinate + Benzoyl-CoA  (cytosol)
   Genes: WP_005223540.1
2. Succinyl:4-hydroxybenzoate CoA transferase
   4-Hydroxybenzoate + Succinyl-CoA ⇌ Succinate + 4 hydroxybenoyl CoA  (cytosol)
   Genes: WP_005223540.1
Subsystem: Aromatic Compound degradation

1. Succinate transport via ABC system
   ATP [cytosol] + H2O [cytosol] + Succinate [extracellular space] → ADP [cytosol] + H+ [cytosol] + Phosphate [cytosol] + Succinate [cytosol]
   Genes: WP_005220920.1
Subsystem: SUCC transport

1. Succinate dehydrogenase
   FADH2 [cytosol] + 2 H+ [extracellular space] + Menaquinone 7 [cytosol] → FAD [cytosol] + 2 H+ [cytosol] + Menaquinol 7 [cytosol]
   Genes: WP_005221955.1 and WP_005221956.1 and WP_025275045.1
Subsystem: Carbohydrates and related molecules

1. Sulfite reductase (ferredoxin dependent)
   8 H+ + Sulfite + 3 Ferredoxin (reduced form 4:2) → 3 H2O + Hydrogen sulfide + 3 Ferredoxin (oxidized form 4:2)  (cytosol)
Subsystem: Sulfur metabolism

1. Ferredoxin-sulfite reductase, EC 1.8.7.1
   8 H+ + Sulfite + 6 Reduced ferredoxin → 3 H2O + Hydrogen sulfide + 6 Oxidized ferredoxin  (cytosol)
Subsystem: Sulfur Cysteine and methionine metabolism

1. Hydrogen peroxide reductase (thioredoxin), EC 1.11.1.16
   Hydrogen peroxide + Reduced thioredoxin → 2 H2O + Oxidized thioredoxin  (cytosol)
   Genes: (WP_005221403.1 and WP_005222439.1) or (WP_005222439.1 and WP_005224457.1) or (WP_005222439.1 and WP_005224708.1)
Subsystem: Cofactor and Prosthetic Group Metabolism